Lysine degradation - Oncorhynchus clarkii lewisi (westslope cutthroat trout)
KEGG pathway ocla00310
Organism: Oncorhynchus clarkii lewisi (westslope cutthroat trout) (Eukaryotes > Animals > Fishes > other Teleostei)
Genes are placed on KEGG's reference pathway by orthology. The organism may not use every step.
Class: Metabolism > Amino acid metabolism

## Lysine degradation, lysine => saccharopine => acetoacetyl-CoA (module M00032, complete in this genome)
1. L-Lysine => N6-(L-1,3-Dicarboxypropyl)-L-lysine. N6-(L-1,3-Dicarboxypropyl)-L-lysine + NADP+ + H2O <=> L-Lysine + 2-Oxoglutarate + NADPH + H+ (R00716, EC 1.5.1.8). Catalysed by alpha-aminoadipic semialdehyde synthase: aass (139406456).
2. N6-(L-1,3-Dicarboxypropyl)-L-lysine <=> L-2-Aminoadipate 6-semialdehyde. N6-(L-1,3-Dicarboxypropyl)-L-lysine + NAD+ + H2O <=> L-Glutamate + L-2-Aminoadipate 6-semialdehyde + NADH + H+ (R02313, EC 1.5.1.9). Catalysed by alpha-aminoadipic semialdehyde synthase: aass.
3. L-2-Aminoadipate 6-semialdehyde => L-2-Aminoadipate. L-2-Aminoadipate 6-semialdehyde + NAD+ + H2O <=> L-2-Aminoadipate + NADH + H+ (R03102, EC 1.2.1.31). Catalysed by aldehyde dehydrogenase family 7 member A1: aldh7a1 (139408343). Alternatively: L-2-Aminoadipate 6-semialdehyde + NADP+ + H2O <=> L-2-Aminoadipate + NADPH + H+ (R03103, EC 1.2.1.31). Catalysed by aldehyde dehydrogenase family 7 member A1: aldh7a1.
4. L-2-Aminoadipate <=> 2-Oxoadipate. L-2-Aminoadipate + 2-Oxoglutarate <=> 2-Oxoadipate + L-Glutamate (R01939, EC 2.6.1.39). Catalysed by kynurenine/2-aminoadipate aminotransferase: 139378885.
5. 2-Oxoadipate + Enzyme N6-(lipoyl)lysine => [Dihydrolipoyllysine-residue succinyltransferase] S-glutaryldihydrolipoyllysine. 2-Oxoadipate + Enzyme N6-(lipoyl)lysine <=> [Dihydrolipoyllysine-residue succinyltransferase] S-glutaryldihydrolipoyllysine + CO2 (R01940, EC 1.2.4.-). Catalysed by 2-oxoadipate dehydrogenase E1 component: 139375841, 139408678. Alternatively: 2-Oxoadipate + Thiamin diphosphate <=> 4-Carboxy-1-hydroxybutyryl-ThPP + CO2 (R13166, EC 1.2.4.-). Catalysed by 2-oxoadipate dehydrogenase E1 component: 139375841, 139408678. Then: 4-Carboxy-1-hydroxybutyryl-ThPP + Enzyme N6-(lipoyl)lysine <=> [Dihydrolipoyllysine-residue succinyltransferase] S-glutaryldihydrolipoyllysine + Thiamin diphosphate (R13167, EC 1.2.4.-). Catalysed by 2-oxoadipate dehydrogenase E1 component: 139375841, 139408678.
6. [Dihydrolipoyllysine-residue succinyltransferase] S-glutaryldihydrolipoyllysine => Glutaryl-CoA. Glutaryl-CoA + Enzyme N6-(dihydrolipoyl)lysine <=> CoA + [Dihydrolipoyllysine-residue succinyltransferase] S-glutaryldihydrolipoyllysine (R02571, EC 2.3.1.61). Catalysed by 2-oxoglutarate dehydrogenase E2 component (dihydrolipoamide succinyltransferase): dlst (139375225), 139384223, 139407424.
Alternative to steps 5-6: 2-Oxoadipate => Glutaryl-CoA. 2-Oxoadipate + CoA + NAD+ <=> Glutaryl-CoA + CO2 + NADH + H+ (R01933, EC 1.2.1.-). Catalysed by dihydrolipoyl dehydrogenase: 139369694, 139406459; 2-oxoglutarate dehydrogenase E2 component (dihydrolipoamide succinyltransferase): dlst, 139384223, 139407424; 2-oxoadipate dehydrogenase E1 component: 139375841, 139408678.
7. New starting compound: Enzyme N6-(dihydrolipoyl)lysine => Enzyme N6-(lipoyl)lysine. Enzyme N6-(dihydrolipoyl)lysine + NAD+ <=> Enzyme N6-(lipoyl)lysine + NADH + H+ (R07618, EC 1.8.1.4). Catalysed by dihydrolipoyl dehydrogenase: 139369694, 139406459.
8. From the product of step 6: Glutaryl-CoA => Crotonoyl-CoA. Glutaryl-CoA + Electron-transferring flavoprotein <=> Crotonoyl-CoA + Reduced electron-transferring flavoprotein + CO2 (R02488, EC 1.3.8.6). Catalysed by glutaryl-CoA dehydrogenase: 139364877, 139421374, 139424464.
9. Crotonoyl-CoA => (S)-3-Hydroxybutanoyl-CoA. (S)-3-Hydroxybutanoyl-CoA <=> Crotonoyl-CoA + H2O (R03026, EC 4.2.1.17). Catalysed by enoyl-CoA hydratase: echs1 (139409179); enoyl-CoA hydratase / 3-hydroxyacyl-CoA dehydrogenase / 3,2-trans-enoyl-CoA isomerase: ehhadh (139381011); enoyl-CoA hydratase / long-chain 3-hydroxyacyl-CoA dehydrogenase: hadhab (139374992), 139383901.
10. (S)-3-Hydroxybutanoyl-CoA <=> Acetoacetyl-CoA. (S)-3-Hydroxybutanoyl-CoA + NAD+ <=> Acetoacetyl-CoA + NADH + H+ (R01975, EC 1.1.1.35). Catalysed by 3-hydroxyacyl-CoA dehydrogenase: 139419063, 139419070, hadh (139419103); enoyl-CoA hydratase / 3-hydroxyacyl-CoA dehydrogenase / 3,2-trans-enoyl-CoA isomerase: ehhadh.

## Further reactions
Acetoacetyl-CoA => Acetyl-CoA. 2 Acetyl-CoA <=> CoA + Acetoacetyl-CoA (R00238, EC 2.3.1.9). Catalysed by acetyl-CoA C-acetyltransferase: acat2 (139407280), acat1 (139418288).
L-Pipecolate => (S)-2,3,4,5-Tetrahydropyridine-2-carboxylate. L-Pipecolate + Oxygen <=> (S)-2,3,4,5-Tetrahydropyridine-2-carboxylate + Hydrogen peroxide (R02204, EC 1.5.3.7). Catalysed by sarcosine oxidase / L-pipecolate oxidase: pipox (139382997).
Protein lysine => Procollagen 5-hydroxy-L-lysine. Protein lysine + 2-Oxoglutarate + Oxygen <=> Procollagen 5-hydroxy-L-lysine + Succinate + CO2 (R03376, EC 1.14.11.4). Catalysed by procollagen-lysine,2-oxoglutarate 5-dioxygenase 1: plod1a (139416413); procollagen-lysine,2-oxoglutarate 5-dioxygenase 2: 139366653, 139366654, 139397126, 139420124; lysyl hydroxylase/galactosyltransferase/glucosyltransferase: plod3 (139415746).
Procollagen 5-hydroxy-L-lysine => 5-(D-Galactosyloxy)-L-lysine-procollagen. UDP-alpha-D-galactose + Procollagen 5-hydroxy-L-lysine <=> UDP + 5-(D-Galactosyloxy)-L-lysine-procollagen (R03380, EC 2.4.1.50). Catalysed by collagen beta-1,O-galactosyltransferase: 139364548, 139407612, 139408908, 139410163, 139421024, 139422734; lysyl hydroxylase/galactosyltransferase/glucosyltransferase: plod3.
L-Hydroxylysine => 5-Phosphooxy-L-lysine. GTP + L-Hydroxylysine <=> GDP + 5-Phosphooxy-L-lysine (R03378, EC 2.7.1.81). Catalysed by hydroxylysine kinase: hykk.2 (139417624).
5-Phosphooxy-L-lysine => L-2-Aminoadipate 6-semialdehyde. 5-Phosphooxy-L-lysine + H2O <=> L-2-Aminoadipate 6-semialdehyde + Ammonia + Orthophosphate (R10270, EC 4.2.3.134). Catalysed by 5-phosphonooxy-L-lysine phospho-lyase: phykpl (139366149).
Protein lysine => Protein N6-methyl-L-lysine. Protein lysine + S-Adenosyl-L-methionine <=> Protein N6-methyl-L-lysine + S-Adenosyl-L-homocysteine (R03875, EC 2.1.1.354, 2.1.1.355, 2.1.1.356, 2.1.1.357, 2.1.1.359, 2.1.1.360, 2.1.1.361, 2.1.1.364, 2.1.1.367, 2.1.1.370, 2.1.1.371, 2.1.1.60). Catalysed by [histone H3]-lysine9 N-methyltransferase (ecotropic virus integration site 1 protein): 139382329, 139386028; [histone H3]-lysine4 N-trimethyltransferase ASH1L: 139373329, 139392255, 139405807, 139419108; [histone H3]-lysine4 N-trimethyltransferase MLL1: 139383158, 139386363; [histone H3]-lysine4 N-trimethyltransferase MLL2: kmt2d (139368414), 139416829; [histone H3]-lysine4 N-trimethyltransferase MLL3: 139367007, 139376125, 139387435, 139420219; [histone H3]-lysine4 N-trimethyltransferase MLL5: 139378514, 139393264; [histone H3]-lysine9 N-trimethyltransferase SUV39H: 139367691, 139416387, 139417316; [histone H3]-lysine9 N-trimethyltransferase EHMT: 139373380, 139387919, 139392193, 139408562, 139410780; [histone H3]-lysine4 N-trimethyltransferase SETD1: 139365016, 139408737, 139421493, 139422893; [histone H3]-lysine36 N-trimethyltransferase: 139386938, 139404965, 139405582; [histone H3]-lysine36 N-dimethyltransferase NSD2: 139375485, nsd2 (139384055); [histone H3]-lysine4 N-dimethyltransferase / [histone H3]-lysine27 N-dimethyltransferase: 139389400, 139411021; [histone H3]-lysine4/36 N-trimethyltransferase SMYD: 139383551, smyd3 (139384039), 139388008, smyd1b (139389320), 139407213, 139408674; [histone H3]-lysine79 N-trimethyltransferase: 139406533, dot1l (139409175); [histone H4]-lysine20 N-methyltransferase SETD8: 139408845, 139410956, 139422814; [histone H3]-lysine27 N-trimethyltransferase EZH2: ezh2 (139420307); [histone H3]-lysine4 N-methyltransferase: setd7 (139366265); [histone H3]-lysine9 N-trimethyltransferase PRDM2: 139371308, 139413966, prdm2a (139416454); [histone H3]-lysine36 N-dimethyltransferase SETMAR: 139369882; [histone H3]-lysine4 N-trimethyltransferase MLL4: kmt2ba (139373372), 139390242, 139391633, 139422874; [histone H3]-lysine36 N-dimethyltransferase NSD1: 139366543, 139391194, 139418215, 139422458; [histone H3]-lysine27 N-trimethyltransferase EZH1: 139364687, 139421188; [histone H3]-lysine9 N-trimethyltransferase SETDB2: 139372987, setdb2 (139412837), 139412844; calmodulin-lysine N-methyltransferase: camkmt (139375679); [histone H4]-lysine20 N-methyltransferase PRDM6: prdm6 (139412121); [histone H3]-lysine4 N-trimethyltransferase PRDM7/9: 139376791, prdm9 (139381402), 139390963; [histone H3]-lysine9 N-methyltransferase: 139367576, prdm16 (139416410).
Protein N6-methyl-L-lysine => Protein N6,N6-dimethyl-L-lysine. S-Adenosyl-L-methionine + Protein N6-methyl-L-lysine <=> S-Adenosyl-L-homocysteine + Protein N6,N6-dimethyl-L-lysine (R04866, EC 2.1.1.354, 2.1.1.355, 2.1.1.356, 2.1.1.357, 2.1.1.359, 2.1.1.360, 2.1.1.362, 2.1.1.370, 2.1.1.371, 2.1.1.60). Catalysed by [histone H3]-lysine4 N-trimethyltransferase ASH1L: 139373329, 139392255, 139405807, 139419108; [histone H3]-lysine4 N-trimethyltransferase MLL1: 139383158, 139386363; [histone H3]-lysine4 N-trimethyltransferase MLL2: kmt2d, 139416829; [histone H3]-lysine4 N-trimethyltransferase MLL3: 139367007, 139376125, 139387435, 139420219; [histone H3]-lysine4 N-trimethyltransferase MLL5: 139378514, 139393264; [histone H3]-lysine9 N-trimethyltransferase SUV39H: 139367691, 139416387, 139417316; [histone H3]-lysine9 N-trimethyltransferase EHMT: 139373380, 139387919, 139392193, 139408562, 139410780; [histone H3]-lysine4 N-trimethyltransferase SETD1: 139365016, 139408737, 139421493, 139422893; [histone H3]-lysine36 N-trimethyltransferase: 139386938, 139404965, 139405582; [histone H3]-lysine36 N-dimethyltransferase NSD2: 139375485, nsd2; [histone H3]-lysine4 N-dimethyltransferase / [histone H3]-lysine27 N-dimethyltransferase: 139389400, 139411021; [histone H3]-lysine4/36 N-trimethyltransferase SMYD: 139383551, smyd3, 139388008, smyd1b, 139407213, 139408674; [histone H3]-lysine79 N-trimethyltransferase: 139406533, dot1l; [histone H4]-N-methyl-L-lysine20 N-methyltransferase: 139364998, 139371517, 139384899, 139396948, 139400530, 139403891, 139403931, 139421478; [histone H3]-lysine27 N-trimethyltransferase EZH2: ezh2; [histone H3]-lysine9 N-trimethyltransferase PRDM2: 139371308, 139413966, prdm2a; [histone H3]-lysine36 N-dimethyltransferase SETMAR: 139369882; [histone H3]-lysine4 N-trimethyltransferase MLL4: kmt2ba, 139390242, 139391633, 139422874; [histone H3]-lysine36 N-dimethyltransferase NSD1: 139366543, 139391194, 139418215, 139422458; [histone H3]-lysine27 N-trimethyltransferase EZH1: 139364687, 139421188; [histone H3]-lysine9 N-trimethyltransferase SETDB2: 139372987, setdb2, 139412844; calmodulin-lysine N-methyltransferase: camkmt; [histone H3]-lysine4 N-trimethyltransferase PRDM7/9: 139376791, prdm9, 139390963.
Protein N6,N6-dimethyl-L-lysine => Protein N6,N6,N6-trimethyl-L-lysine. S-Adenosyl-L-methionine + Protein N6,N6-dimethyl-L-lysine <=> S-Adenosyl-L-homocysteine + Protein N6,N6,N6-trimethyl-L-lysine (R04867, EC 2.1.1.354, 2.1.1.355, 2.1.1.356, 2.1.1.359, 2.1.1.360, 2.1.1.366, 2.1.1.60). Catalysed by [histone H3]-lysine4 N-trimethyltransferase ASH1L: 139373329, 139392255, 139405807, 139419108; [histone H3]-lysine4 N-trimethyltransferase MLL1: 139383158, 139386363; [histone H3]-lysine4 N-trimethyltransferase MLL2: kmt2d, 139416829; [histone H3]-lysine4 N-trimethyltransferase MLL3: 139367007, 139376125, 139387435, 139420219; [histone H3]-lysine4 N-trimethyltransferase MLL5: 139378514, 139393264; [histone H3]-lysine9 N-trimethyltransferase SUV39H: 139367691, 139416387, 139417316; [histone H3]-lysine9 N-trimethyltransferase EHMT: 139373380, 139387919, 139392193, 139408562, 139410780; [histone H3]-N6,N6-dimethyl-lysine9 N-methyltransferase: 139373318, 139388512, 139421218; [histone H3]-lysine4 N-trimethyltransferase SETD1: 139365016, 139408737, 139421493, 139422893; [histone H3]-lysine36 N-trimethyltransferase: 139386938, 139404965, 139405582; [histone H3]-lysine36 N-dimethyltransferase NSD2: 139375485, nsd2; [histone H3]-lysine4 N-dimethyltransferase / [histone H3]-lysine27 N-dimethyltransferase: 139389400, 139411021; [histone H3]-lysine4/36 N-trimethyltransferase SMYD: 139383551, smyd3, 139388008, smyd1b, 139407213, 139408674; [histone H3]-lysine79 N-trimethyltransferase: 139406533, dot1l; [histone H3]-lysine27 N-trimethyltransferase EZH2: ezh2; [histone H3]-lysine9 N-trimethyltransferase PRDM2: 139371308, 139413966, prdm2a; [histone H3]-lysine4 N-trimethyltransferase MLL4: kmt2ba, 139390242, 139391633, 139422874; [histone H3]-lysine36 N-dimethyltransferase NSD1: 139366543, 139391194, 139418215, 139422458; [histone H3]-lysine27 N-trimethyltransferase EZH1: 139364687, 139421188; [histone H3]-lysine9 N-trimethyltransferase SETDB2: 139372987, setdb2, 139412844; calmodulin-lysine N-methyltransferase: camkmt; [histone H3]-lysine4 N-trimethyltransferase PRDM7/9: 139376791, prdm9, 139390963.
N6,N6,N6-Trimethyl-L-lysine => (3S)-3-Hydroxy-N6,N6,N6-trimethyl-L-lysine. N6,N6,N6-Trimethyl-L-lysine + 2-Oxoglutarate + Oxygen <=> (3S)-3-Hydroxy-N6,N6,N6-trimethyl-L-lysine + Succinate + CO2 (R03451, EC 1.14.11.8). Catalysed by trimethyllysine dioxygenase: 139388420, 139418501.
4-Trimethylammoniobutanal => 4-Trimethylammoniobutanoate. 4-Trimethylammoniobutanal + NAD+ + H2O <=> 4-Trimethylammoniobutanoate + NADH + H+ (R03283, EC 1.2.1.3, 1.2.1.47). Catalysed by aldehyde dehydrogenase (NAD+): 139383001, 139385591, 139385714, 139390611, 139390697, aldh3a2b (139393299), aldh16a1 (139420928), 139423568; aldehyde dehydrogenase family 9 member A1: aldh9a1b (139387332), aldh9a1a.1 (139409447); aldehyde dehydrogenase family 7 member A1: aldh7a1.
4-Trimethylammoniobutanoate => Carnitine. 4-Trimethylammoniobutanoate + 2-Oxoglutarate + Oxygen <=> Carnitine + Succinate + CO2 (R02397, EC 1.14.11.1). Catalysed by gamma-butyrobetaine dioxygenase: 139384726, 139411304.

## Modules complete in this genome
Lysine degradation, lysine => saccharopine => acetoacetyl-CoA (M00032)
